Organism: Cucumis sativus
Source: CucumberCyc enzyme list, placed on PMN pathways by enzyme name (computationally predicted pathway/genome database)

Steps:
1. β-D-fructofuranose 1,6-bisphosphate + H2O => β-D-fructofuranose 6-phosphate + phosphate (EC 3.1.3.11; location: periplasm (sensu Gram-negative Bacteria), cytosol)
   enzyme: fructose-1,6-bisphosphatase, encoded by Cucsa.218230, Cucsa.066930, Cucsa.364880
   follows step 4
2. an [HPr protein]-Nπ-phospho-L-histidine [in] + D-glucopyranose [out] => D-glucopyranose 6-phosphate [in] + an [HPr]-L-histidine [in] (EC 2.7.1.199; location: inner membrane (sensu Gram-negative Bacteria))
   no enzyme is linked to this step in the database
3. α-D-glucose 6-phosphate <=> β-D-fructofuranose 6-phosphate (EC 5.3.1.9)
   enzyme: glucose-6-phosphate isomerase, encoded by Cucsa.232220, Cucsa.160760
4. ATP + β-D-fructofuranose 6-phosphate => H+ + ADP + β-D-fructofuranose 1,6-bisphosphate (EC 2.7.1.11)
   enzyme: 6-phosphofructokinase, encoded by Cucsa.232010, Cucsa.094110, Cucsa.397620, Cucsa.021680, Cucsa.021690, Cucsa.288660, Cucsa.044440
   follows step 1
5. β-D-fructofuranose 1,6-bisphosphate <=> glycerone phosphate + D-glyceraldehyde 3-phosphate (EC 4.1.2.13)
   enzyme: fructose-bisphosphate aldolase, encoded by Cucsa.334200, Cucsa.083140, Cucsa.378490, Cucsa.280620, Cucsa.109120
6. glycerone phosphate <=> D-glyceraldehyde 3-phosphate (EC 5.3.1.1)
   enzyme: triose-phosphate isomerase, encoded by Cucsa.059040, Cucsa.138690, Cucsa.169250
7. D-glyceraldehyde 3-phosphate + phosphate + NAD+ <=> H+ + 3-phospho-D-glyceroyl phosphate + NADH (EC 1.2.1.12)
   enzyme: glyceraldehyde-3-phosphate dehydrogenase, encoded by Cucsa.118530, Cucsa.136070, Cucsa.239880, Cucsa.391850, Cucsa.391860, Cucsa.272290, Cucsa.031960
   follows step 5
8. 3-phospho-D-glyceroyl phosphate + ADP <=> 3-phospho-D-glycerate + ATP (EC 2.7.2.3)
   enzyme: phosphoglycerate kinase, encoded by Cucsa.118520, Cucsa.306780, Cucsa.239840
9. 3-phospho-D-glycerate <=> 2-phospho-D-glycerate (EC 5.4.2.11)
   enzyme: phosphoglycerate mutase, encoded by Cucsa.154550, Cucsa.277350, Cucsa.104540
10. 3-phospho-D-glycerate <=> 2-phospho-D-glycerate (EC 5.4.2.12)
   enzyme: 2,3-bisphosphoglycerate-independent phosphoglycerate mutase, encoded by Cucsa.336430, Cucsa.238290
   follows step 8
11. 2-phospho-D-glycerate <=> phosphoenolpyruvate + H2O (EC 4.2.1.11)
   enzyme: enolase, encoded by Cucsa.198370, Cucsa.083090, Cucsa.146810
   follows step 9
12. H+ + phosphoenolpyruvate + ADP => pyruvate + ATP (EC 2.7.1.40)
   enzyme: pyruvate kinase, encoded by Cucsa.125080, Cucsa.313430, Cucsa.073770, Cucsa.152650, Cucsa.386720, Cucsa.012800, Cucsa.281060, Cucsa.038510, Cucsa.298530
   follows step 13
13. H2O + pyruvate + ATP <=> 2 H+ + phosphate + phosphoenolpyruvate + AMP (EC 2.7.9.2)
   no enzyme is linked to this step in the database

Genes (47): Cucsa.218230, Cucsa.066930, Cucsa.364880, Cucsa.232220, Cucsa.160760, Cucsa.232010, Cucsa.094110, Cucsa.397620, Cucsa.021680, Cucsa.021690, Cucsa.288660, Cucsa.044440, Cucsa.334200, Cucsa.083140, Cucsa.378490, Cucsa.280620, Cucsa.109120, Cucsa.059040, Cucsa.138690, Cucsa.169250, Cucsa.118530, Cucsa.136070, Cucsa.239880, Cucsa.391850, Cucsa.391860, Cucsa.272290, Cucsa.031960, Cucsa.118520, Cucsa.306780, Cucsa.239840, Cucsa.154550, Cucsa.277350, Cucsa.104540, Cucsa.336430, Cucsa.238290, Cucsa.198370, Cucsa.083090, Cucsa.146810, Cucsa.125080, Cucsa.313430, Cucsa.073770, Cucsa.152650, Cucsa.386720, Cucsa.012800, Cucsa.281060, Cucsa.038510, Cucsa.298530

This is the pathway glycolysis I (from glucose 6-phosphate)

Identifier: GLYCOLYSIS
Synonyms: Embden-Meyerhof pathway; Embden-Meyerhof-Parnas pathway; EMP pathway; glycolysis (plastidic)
Pathway class: Glycolysis
Linked pathways: pyruvate -> pyruvate decarboxylation to acetyl CoA -> Amino Acid Biosynthesis; 3-phospho-D-glycerate -> L-serine biosynthesis I; β-D-fructofuranose 6-phosphate -> D-allose degradation -> D-mannose degradation -> D-sorbitol degradation II
Evidence in the reference record: experimental

Summary (from the reference record of this pathway):
General Information: The glycolysis pathway represented here is also known as the 'Embden-Meyerhof-Parnas pathway'. First identified in yeast cells and mammalian tissue, it is now also seen as the 'central' metabolic pathway in plants, and can be found, if at least in part, in all organisms. Glycolysis has evolved as a catabolic anaerobic pathway that fulfills two essential functions: i) it oxidizes hexoses to generate ATP, reductants and pyruvate, and ii) it is an amphibolic pathway (pathway that involves both catabolism and anabolism) because it can reversibly produce hexoses from various low-molecular weight molecules. The ultimate purpose of the pathway is to convert carbon in its reduced form in storage carbohydrates (e.g. glycogen, starch and simpler carbohydrates such as sucrose, D-glucose and D-galactose). In plants, glycolysis is the predominant pathway fueling respiration (see TCA cycle II (plants and fungi)) because, unlike animal mitochondria, plant mitochondria rarely respire fatty acids. In plants, this pathway occurs in two different subcellular locations: the cytosol and plastids, which are the sites of sucrose degradation III (sucrose invertase) and starch degradation I, respectively. Whereas the plastidic glycolysis pathway (this pathway) is identical to the conventional microbial glycolysis, the cytosolic pathway (see glycolysis IV (plant cytosol)) is slightly modified. These pathways can interact with one another though the action of highly selective transporters present in the inner plastid envelope. In chloroplasts in the dark, as well as in plastids of non-photosynthetic tissues, the primary function of glycolysis I (from glucose 6-phosphate) is the degradation of starch to generate carbon skeletons, reductants and ATP for anabolic pathways such as that of fatty acid biosynthesis initiation I via pyruvate decarboxylation to acetyl CoA. In the cytosol, the same products are generated from the degradation of sucrose via glycolysis IV (plant cytosol). In developing oil seeds, phosphoenoylpyruvate derived from glycolysis IV (plant cytosol) is transported from the cytosol to plastids, where it is further converted to pyruvate then acetyl-CoA to fuel fatty acid and oil biosynthesis[PMID 17892448, 17557808]. The pathway starts with β-D-glucose 6-phosphate, which is made available from a variety of sources (in the plant plastids, it results from starch degradation I). The first committed step of glycolysis is the reversible conversion of β-D-glucose 6-phosphate into β-D-fructofuranose 6-phosphate by an hexose phosphate isomerase, which changes the pyranose configuration of glucose into the furanose configuration of fructose. The second step is catalyzed by a phosphofructokinase in the presence of ATP; this step is irreversible (in the cytosol of plants, see sucrose degradation III (sucrose invertase), an alternative enzyme uses diphosphate instead of ATP). The third step is catalyzed by an aldolase which cleaves fructose 1,6-bisphosphate into interconvertable (they are keto-enol tautomers) two three-carbon fragments: D-glyceraldehyde 3-phosphate and dihydroxyacetone phosphate. The interconversion of these tautomers is facilitated by a triose phosphate isomerase. The following reaction, which adds one phosphate residue to D-glyceraldehyde 3-phosphate to form 1,3-bisphospho-D-glycerate, is freely reversible and requires NAD+ and phosphate. The next step releases one molecule of ATP during the conversion of 1,3-bisphospho-D-glycerate into 3-phospho-D-glycerate by a Mg2+-dependent glyceraldehyde-3-phosphate kinase. The next step requires little energy change and leads to the reversible transfer of a phosphate group from the 3- to the 2-hydroxyl group of glycerate, leading to the formation of 2-phospho-D-glycerate. The removal of a molecule of water by an enolase in the presence of Mg2+ converts 2-phospho-D-glycerate into phosphoenolpyruvate (PEP). The final step of glycolysis involves the ketolization of PEP to pyruvate by a pyruvate kinase, leading to the release of a molecule of ATP. Note on the sucrose-starch relationship: Sucrose and starch biosyntheses are compartmentalized. Sucrose is synthesized in the cytosol, whereas starch is produced in the plastids. The two metabolic route intersect however at the level of 3-phospho-D-glycerate, which can be translocated across the chloroplast membrane via a 3PGA/Pi translocator.
